Organism: Patiriisocius marinistellae. Proteins placed by automatic annotation (unreviewed entries).

Sub-pathway: 2-amino-4-hydroxy-6-hydroxymethyl-7,8-dihydropteridine diphosphate from 7,8-dihydroneopterin triphosphate
Step 3 of 4: dihydroneopterin aldolase (EC 4.1.2.25). Genes: folB (ULMS_03930, A0A5J4FXX0)
  7,8-dihydroneopterin = 6-hydroxymethyl-7,8-dihydropterin + glycolaldehyde [RHEA:10540]

Sub-pathway: 7,8-dihydrofolate from 2-amino-4-hydroxy-6-hydroxymethyl-7,8-dihydropteridine diphosphate and 4-aminobenzoate
Step 1 of 2: dihydropteroate synthase (EC 2.5.1.15). Genes: folP (ULMS_12060, A0A5J4FWN3)
  (7,8-dihydropterin-6-yl)methyl diphosphate + 4-aminobenzoate = 7,8-dihydropteroate + diphosphate [RHEA:19949]

Sub-pathway: 5,6,7,8-tetrahydrofolate from 7,8-dihydrofolate
Step 1 of 1: dihydrofolate reductase (EC 1.5.1.3). Genes: dfrA (ULMS_23980, A0A5J4FXB6)
  (6S)-5,6,7,8-tetrahydrofolate + NADP(+) = 7,8-dihydrofolate + NADPH + H(+) [RHEA:15009]

Not placed at a step:
Other members. Genes: ULMS_28740 (A0A5J4G3C8)

Pathway: tetrahydrofolate biosynthesis (cofactor biosynthesis) in Patiriisocius marinistellae.
